MapMan bin: Enzyme classification > EC_5 isomerases > EC_5.3 intramolecular oxidoreductase
Species: Asparagus officinalis
Database: MapMan bin assignment (PLAZA 5.0)
Identifier: 50.5.3
Parent bin: Enzyme classification > EC_5 isomerases

Genes assigned to this bin (2):
- evm.TU.AsparagusV1_07.1528.V1.1
- evm.TU.AsparagusV1_07.1666.V1.1
